AGORA2 Acetanaerobacterium elongatum CGMCC 1 5012: Lysine metabolism
Organism: Acetanaerobacterium elongatum CGMCC 1 5012
5 reactions and 5 genes.

reaction | equation | compartment | EC | gene rule | PMID
L,L-diaminopimelate aminotransferase | LL-2,6-Diaminoheptanedioate + 2-Oxoglutarate ⇌ L-glutamate + H2O + H+ + 2,3,4,5-Tetrahydrodipicolinate | cytosol | 2.6.1.83 | BLR50_RS03310 | -
diaminopimelate epimerase | LL-2,6-Diaminoheptanedioate ⇌ meso-2,6-Diaminoheptanedioate | cytosol | 5.1.1.7 | BLR50_RS03315 | -
diaminopimelate decarboxylase | meso-2,6-Diaminoheptanedioate + H+ → CO2 + L-lysine | cytosol | 4.1.1.20 | BLR50_RS03005 | -
lysine decarboxylase | H+ + L-lysine → 1,5-Diaminopentane + CO2 | cytosol | 4.1.1.18 | BLR50_RS05425 or BLR50_RS04230 | -
L-2-Amino-6-oxopimelate conversion to 2,3,4,5-Tetrahydrodipicolinate (spontaneous) | L-2-Amino-6-oxopimelate → H2O + H+ + 2,3,4,5-Tetrahydrodipicolinate | cytosol | - | - | -

Genes: BLR50_RS03310, BLR50_RS03005, BLR50_RS03315, BLR50_RS05425, BLR50_RS04230